# 676788210 targets

Organism: Sisymbrium irio
Source: PlantRegMap
Method: promoter scan with the factor's binding motif, no further support

Genes with the motif in their promoter (809):
676723300 676760290 676762564 676734248 676720752 676732284 676758986 676782950 676759630 676747062 676704628 676752168 676786030 676762238 676702244 676774334 676751188 676764462 676710158 676725042 676754328 676766646 676732400 676722072 676719916
676765306 676783676 676772804 676735962 676753890 676724534 676710126 676745028 676730708 676758040 676706568 676709764 676749422 676742988 676779568 676718912 676791896 676783328 676696690 676750326 676698034 676737670 676706140 676726868 676774276
676725938 676720738 676712028 676719340 676702364 676778172 676710192 676786860 676771018 676764054 676777146 676739190 676699542 676703296 676764200 676731162 676731578 676787608 676722724 676767378 676777158 676753018 676740460 676786336 676783368
676778354 676719208 676751446 676749074 676726248 676745272 676794748 676741358 676717180 676724614 676736340 676750430 676728082 676758482 676783660 676724612 676774752 676699042 676774942 676719718 676709270 676697606 676733468 676785474 676702504
676728748 676724892 676712592 676731532 676746224 676713364 676748658 676713534 676722020 676785578 676764440 676720590 676776872 676727596 676749450 676779140 676743752 676700932 676793528 676750876 676747698 676777262 676765436 676792786 676708710
676709512 676733424 676779124 676710168 676791838 676733332 676737602 676794598 676722426 676773544 676716742 676773224 676780312 676777550 676762042 676718870 676698612 676768128 676774910 676760724 676750254 676722840 676709124 676785314 676712454
676718918 676782656 676784670 676725104 676744290 676702372 676712632 676755530 676765566 676714992 676706164 676753976 676789608 676736102 676739608 676756678 676757652 676778198 676707262 676780812 676756614 676776948 676722558 676696520 676793562
676743080 676708172 676750874 676708730 676785720 676775844 676726678 676754074 676719740 676695692 676746740 676697052 676700964 676727310 676727712 676734608 676757746 676706564 676724298 676790788 676779524 676758324 676779648 676700594 676732492
676702540 676717038 676757682 676737352 676716578 676717570 676780522 676773150 676731912 676794654 676783728 676794828 676709326 676773278 676750710 676760682 676716954 676746070 676695824 676711964 676707498 676763504 676709458 676777652 676756430
676702282 676763146 676759062 676768630 676744268 676767772 676751866 676697284 676746710 676709514 676711026 676731902 676789706 676766650 676786188 676771684 676736080 676729164 676761336 676720726 676737842 676707284 676737438 676706446 676750070
676695728 676753412 676756194 676709536 676778268 676758912 676727476 676775160 676779036 676737158 676742814 676704310 676695358 676697406 676744994 676751886 676716330 676731986 676755278 676710264 676737668 676724250 676766308 676770874 676737114
676746886 676701670 676790084 676758370 676770668 676696302 676717324 676704858 676729702 676718394 676712422 676711570 676736902 676696978 676743828 676724620 676713090 676760794 676721330 676788768 676778034 676712524 676768762 676699344 676697536
676703490 676730786 676769676 676761328 676765140 676768078 676749796 676704670 676736202 676700992 676778046 676726048 676707398 676760842 676772006 676695416 676713368 676741926 676768738 676783132 676731510 676704004 676763374 676738650 676793092
676699272 676730802 676717182 676730878 676708564 676755858 676731852 676743102 676724550 676735766 676742248 676709322 676700294 676780474 676774742 676743524 676723590 676731854 676737836 676744174 676712056 676718654 676741084 676700090 676709314
676782858 676707158 676721722 676795044 676696632 676701364 676738906 676745072 676795040 676709304 676738850 676769970 676739472 676770512 676699978 676716982 676749572 676742090 676730774 676709306 676751576 676706108 676773038 676715800 676706036
676770802 676757568 676731920 676721520 676775196 676697674 676716050 676730228 676734470 676724610 676782436 676711954 676780518 676703210 676748522 676695968 676763404 676728514 676699628 676757676 676769396 676743242 676695442 676779816 676712200
676723060 676792382 676736570 676704880 676742824 676787604 676711684 676785798 676749188 676701144 676731028 676738638 676703676 676699796 676790474 676774442 676760604 676727540 676755896 676765792 676750916 676794682 676784326 676793304 676723228
676706592 676721502 676783490 676720716 676741722 676749226 676726892 676779226 676733184 676697946 676748636 676766622 676726998 676757488 676740146 676715088 676793568 676746334 676764324 676786958 676740024 676701920 676707700 676711998 676728894
676762760 676723592 676783936 676739042 676794650 676695214 676794858 676733300 676787672 676775214 676730692 676737208 676767792 676704198 676741988 676793278 676710876 676771114 676767498 676705704 676768574 676777806 676719426 676791892 676767046
676721202 676775208 676711640 676784248 676696048 676752506 676794670 676697412 676764198 676771418 676719706 676697414 676707580 676767834 676768434 676759466 676772968 676785528 676740354 676776728 676696292 676787614 676707946 676725744 676777298
676790230 676779848 676726246 676709666 676741608 676751874 676768850 676718684 676787126 676732450 676776216 676750930 676703212 676726424 676783268 676784862 676695262 676709554 676732592 676722976 676730006 676772036 676792114 676759004 676747204
676721492 676736978 676749574 676764748 676751888 676787820 676789366 676775366 676746824 676775058 676716496 676761902 676775040 676713390 676706452 676777828 676721044 676732862 676695852 676717636 676767820 676711304 676739930 676750538 676771296
676738020 676721524 676748526 676767962 676743488 676772008 676696144 676778384 676717994 676783342 676761384 676793418 676714738 676734998 676715122 676757380 676716626 676730448 676706066 676748504 676766072 676711424 676701962 676792490 676767496
676777050 676763288 676776542 676770970 676716638 676700650 676784674 676712858 676764588 676701198 676791298 676787764 676705814 676707404 676705890 676695960 676695538 676757192 676741512 676723726 676774758 676741728 676718294 676698508 676732044
676764658 676697088 676714222 676727550 676791222 676722984 676704856 676727512 676700478 676697534 676786434 676761564 676746652 676712526 676774806 676741290 676752012 676775504 676772136 676756902 676698792 676732896 676703544 676754788 676730174
676780358 676736082 676764556 676748258 676725342 676745546 676696340 676717428 676790524 676777528 676738472 676724252 676695318 676785280 676793396 676747060 676770274 676724544 676791422 676768470 676782210 676772582 676740032 676728764 676777586
676749978 676714012 676768808 676705026 676709390 676769156 676709246 676792300 676715028 676721828 676746336 676783894 676734570 676718988 676719368 676760418 676767766 676763526 676710342 676735758 676698234 676713404 676726896 676777626 676745490
676762094 676711344 676736042 676708006 676751180 676705104 676714722 676697622 676715124 676740066 676705028 676720966 676716248 676712518 676764042 676719240 676738114 676761376 676790810 676715570 676750896 676712210 676736680 676785200 676758380
676734496 676747494 676773148 676785776 676749448 676750590 676731016 676700180 676793448 676762104 676698940 676706070 676778898 676752508 676770582 676717988 676705358 676765588 676704824 676705054 676756484 676765888 676698016 676778080 676717518
676787214 676794122 676722780 676712612 676760524 676744984 676784658 676725584 676755416 676700948 676745792 676715406 676753020 676753670 676714742 676715944 676778462 676770892 676754286 676718280 676730318 676705628 676736890 676748524 676773376
676709312 676704602 676721430 676739400 676707674 676794118 676707286 676760964 676723604 676711744 676724044 676749970 676758254 676738134 676734528 676788398 676772800 676740558 676735232 676696662 676734782 676726314 676790768 676715314 676768616
676758790 676737090 676755532 676720784 676781026 676749408 676761350 676713828 676771702 676759578 676783316 676702416 676751574 676707172 676764090 676706480 676739886 676727954 676728854 676771402 676787148 676781024 676699934 676792216 676774626
676749856 676780456 676716702 676706604 676733914 676759164 676752090 676696836 676768532
